4-aminobutanoate degradation in Penicillium polonicum

Class: Amino-acid degradation. Proteins placed by automatic annotation (unreviewed entries).

Member: succinate-semialdehyde dehydrogenase (NAD(+)) (EC 1.2.1.24); succinate-semialdehyde dehydrogenase [NAD(P)(+)] (EC 1.2.1.16); succinate-semialdehyde dehydrogenase (NADP(+)) (EC 1.2.1.79). Genes: PENPOL_c011G05290 (A0A1V6NDQ6), PENPOL_c010G09998 (A0A1V6NES2), PENPOL_c007G05833 (A0A1V6NJN3)
  succinate semialdehyde + NAD(+) + H2O = succinate + NADH + 2 H(+) [RHEA:13217]
  succinate semialdehyde + NADP(+) + H2O = succinate + NADPH + 2 H(+) [RHEA:13213]
